Glyoxylate cycle in Mucor plumbeus

Class: Carbohydrate metabolism. Proteins placed by automatic annotation (unreviewed entries).

Sub-pathway: (S)-malate from isocitrate
Step 2 of 2: malate synthase (EC 2.3.3.9). Genes: INT46_000409 (A0A8H7RKG7)
  glyoxylate + acetyl-CoA + H2O = (S)-malate + CoA + H(+) [RHEA:18181]
